L-threonine biosynthesis in Bifidobacterium cebidarum

Class: Amino-acid biosynthesis. Proteins placed by automatic annotation (unreviewed entries).

Sub-pathway: L-threonine from L-aspartate
Step 1 of 5: aspartate kinase (EC 2.7.2.4). Genes: F7D08_0609 (A0A6I1GBD5), F7D08_0610 (A0A6I1GGT3)
  L-aspartate + ATP = 4-phospho-L-aspartate + ADP [RHEA:23776]
Step 3 of 5: homoserine dehydrogenase (EC 1.1.1.3). Genes: F7D08_1612 (A0A6I1G7V2)
  L-homoserine + NAD(+) = L-aspartate 4-semialdehyde + NADH + H(+) [RHEA:15757]
  L-homoserine + NADP(+) = L-aspartate 4-semialdehyde + NADPH + H(+) [RHEA:15761]
Step 4 of 5: homoserine kinase (EC 2.7.1.39). Genes: thrB (F7D08_1613, A0A6I1G852)
  L-homoserine + ATP = O-phospho-L-homoserine + ADP + H(+) [RHEA:13985]
